4-aminobutanoate degradation in Oncorhynchus mykiss

Class: Amino-acid degradation. Proteins placed by automatic annotation (unreviewed entries).

Member: succinate-semialdehyde dehydrogenase (NAD(+)) (EC 1.2.1.24); succinate-semialdehyde dehydrogenase [NAD(P)(+)] (EC 1.2.1.16). Genes: aldh5a1 (A0A8C7NNP2)
  succinate semialdehyde + NAD(+) + H2O = succinate + NADH + 2 H(+) [RHEA:13217]
